Sesquiterpenoid and triterpenoid biosynthesis - Salipaludibacillus sp. LMS25
KEGG pathway slms00909
Organism: Salipaludibacillus sp. LMS25 (Prokaryotes > Bacteria > Bacilli > Salipaludibacillus)
The steps and any description are KEGG's general ones. This genome's genes are matched to them by orthology.
Class: Metabolism > Metabolism of terpenoids and polyketides

Sesquiterpenoids (C15 terpenoids) are a group of terpenoids consisting of three isoprene units. They are derive from farnesyl diphosphate (FPP) and can be cyclized to produce various skeletal structures. Sesquiterpenoid biosynthesis begins with the loss of diphosphate from FPP under the action of sesquiterpene synthesis enzymes, generating an allylic cation that is highly susceptible to intramolecular attacks. Cyclization of the farnesyl cation may take place onto either of the remaining double bonds with the result that 6-, 10-, or 11-membered rings may be formed. Many sesquiterpenoids have been isolated from plants, fungi, marine organisms, and Streptomyces species. This map shows a few examples of acyclic and cyclic sesquiterpenoids.

Reactions:
* trans,trans-Farnesyl diphosphate => Presqualene diphosphate. 2 trans,trans-Farnesyl diphosphate <=> Diphosphate + Presqualene diphosphate (R00702, EC 2.5.1.21). Catalysed by farnesyl-diphosphate farnesyltransferase: MM221_03980.
* Presqualene diphosphate => Squalene. Presqualene diphosphate + NADPH + H+ <=> Diphosphate + Squalene + NADP+ (R02872, EC 2.5.1.21). Catalysed by farnesyl-diphosphate farnesyltransferase: MM221_03980.
